One subsystem of AGORA2 Blautia luti ERR1203942, a genome-scale metabolic model of Blautia luti ERR1203942, version 2.01: 30 reactions and 21 genes.

1. CDP-glycerol polyglycerophosphate glycerophosphotransferase
   N-Acetyl-beta-D-mannosaminyl-1,4-N-acetyl-D- glucosaminyldiphosphoundecaprenol + 45 CDPglycerol <=> 45 CMP + 45 H+ + Prenol-45n teichoic acid  (cytosol)

2. D-alanine-polyphosphoribitol ligase
   45 D-alanine + 45 ATP + Prenol-45n teichoic acid => 45 AMP + 45 H2O + 45 Diphosphate + Prenol-45n teichoic acid-alanine substituted  (cytosol)

3. Teichoic acid D-alanine substituted export
   Peptidoglycan polymer (n-1 subunits) + Prenol-45n teichoic acid-alanine substituted <=> glycerol teichoic acid (n=45), linked, D-ala substituted + Undecaprenyl phosphate  (cytosol)
   Genes: ERR1203942.contigs.RAST.CDS.2513 and (ERR1203942.contigs.RAST.CDS.2514 or ERR1203942.contigs.RAST.CDS.1157)

4. UDP-N-acetylglucosamine:undecaprenylphosphate N-acetylglucosamine -1-phosphate transferase, EC 2.7.8.33
   UDP-N-acetyl-alpha-D-glucosamine(2-) + Undecaprenyl phosphate => UMP + Undecaprenyl diphospho N-acetyl-glucosamine  (cytosol)

5. Minor teichoic acid synthesis (n=30)
   H2O + 30 UDP-N-acetyl-D-galactosamine(2-) + 30 UDPglucose <=> minor teichoic acid (acetylgalactosamine glucose phosphate, n=30) + 30 UDP + 30 UMP  (cytosol)

6. teichuronic acid n=45 unlinked GalNAc-GlcA repeated
   45 UDP-N-acetyl-D-galactosamine(2-) + 45 UDP-D-glucuronate <=> 45 H+ + teichuronic acid (GlcA + GalNac, 45 repeating unit) + 45 UDP + 45 UMP  (cytosol)
   Genes: unknown genes and ERR1203942.contigs.RAST.CDS.2010 and unknown genes

7. phospho-N-acetylmuramoyl-pentapeptide-transferase (gamma-glutamate), EC 2.7.8.13
   UDP-N-acetylmuramoyl-L-alanyl-gamma-D-glutamyl-L-lysyl-D-alanyl-D-alanine + Undecaprenyl phosphate => Undecaprenyl-diphospho-N-acetylmuramoyl-L-alanyl-gamma-D-glutamyl-L-lysyl-D-alanyl-D-alanine + UMP  (cytosol)
   Genes: ERR1203942.contigs.RAST.CDS.3781

8. UDP-N-acetylglucosamine-N-acetylmuramyl-(pentapeptide)pyrophosphoryl-undecaprenol N-acetylglucosamine transferase, EC 2.4.1.227
   Undecaprenyl-diphospho-N-acetylmuramoyl-L-alanyl-gamma-D-glutamyl-L-lysyl-D-alanyl-D-alanine + UDP-N-acetyl-alpha-D-glucosamine(2-) => H+ + Undecaprenyl-diphospho-N-acetylmuramoyl-(N-acetylglucosamine)-L-alanyl-gamma-D-glutamyl-L-lysyl-D-alanyl-D-alanine + UDP  (cytosol)
   Genes: ERR1203942.contigs.RAST.CDS.3297

9. glutamine synthetase (uaaGgla), EC 6.3.1.2
   ATP + Ammonium + Undecaprenyl-diphospho-N-acetylmuramoyl-(N-acetylglucosamine)-L-alanyl-gamma-D-glutamyl-L-lysyl-D-alanyl-D-alanine => ADP + H+ + phosphate + Undecaprenyl-diphospho-N-acetylmuramoyl-(N-acetylglucosamine)-L-alanyl-D-isoglutaminyl-L-lysyl-D-alanyl-D-alanine  (cytosol)
   Genes: ERR1203942.contigs.RAST.CDS.1442

10. phospho-N-acetylmuramoyl-pentapeptide-transferase (meso-2,6-diaminopimelate), EC 2.7.8.13
   Undecaprenyl phosphate + UDP-N-acetylmuramoyl-L-alanyl-D-glutamyl-meso-2,6-diaminopimeloyl-D-alanyl-D-alanine => Undecaprenyl-diphospho-N-acetylmuramoyl-L-alanyl-D-glutamyl-meso-2,6-diaminopimeloyl-D-alanyl-D-alanine + UMP  (cytosol)
   Genes: ERR1203942.contigs.RAST.CDS.3781

11. UDP-N-acetylglucosamine-N-acetylmuramyl-(pentapeptide)pyrophosphoryl-undecaprenol N-acetylglucosamine transferase, EC 2.4.1.227
   UDP-N-acetyl-alpha-D-glucosamine(2-) + Undecaprenyl-diphospho-N-acetylmuramoyl-L-alanyl-D-glutamyl-meso-2,6-diaminopimeloyl-D-alanyl-D-alanine => H+ + Undecaprenyl-diphospho-N-acetylmuramoyl-(N-acetylglucosamine)-L-ala-D-glu-meso-2,6-diaminopimeloyl-D-ala-D-ala + UDP  (cytosol)
   Genes: ERR1203942.contigs.RAST.CDS.3297

12. glutamine synthetase (uaagmda), EC 6.3.1.2
   ATP + Ammonium + Undecaprenyl-diphospho-N-acetylmuramoyl-(N-acetylglucosamine)-L-ala-D-glu-meso-2,6-diaminopimeloyl-D-ala-D-ala => ADP + H+ + phosphate + Undecaprenyl-diphospho-N-acetylmuramoyl-(N-acetylglucosamine)-L-alanyl-D-glutaminyl-meso-2,6-diaminopimeloyl-D-alanyl-D-alanine  (cytosol)
   Genes: ERR1203942.contigs.RAST.CDS.1442

13. Peptidoglycan subunit synthesis
   Peptidoglycan polymer (n-1 subunits) + H+ + Undecaprenyl-diphospho-N-acetylmuramoyl-(N-acetylglucosamine)-L-ala-D-glu-meso-2,6-diaminopimeloyl-D-ala-D-ala => Peptidoglycan polymer (n subunits) + CO2 + Undecaprenyl diphosphate  (cytosol)
   Genes: ERR1203942.contigs.RAST.CDS.57

14. undecaprenyl-diphosphatase, EC 3.6.1.27
   H2O + Undecaprenyl diphosphate => H+ + phosphate + Undecaprenyl phosphate  (cytosol)
   Genes: ERR1203942.contigs.RAST.CDS.3751 or ERR1203942.contigs.RAST.CDS.2534

15. Teichoic acid glucose substituted export
   Peptidoglycan polymer (n-1 subunits) + Prenol-45n teichoic acid-glucose substituted <=> glycerol teichoic acid (n=45), linked, glucose substituted + Undecaprenyl phosphate  (cytosol)
   Genes: ERR1203942.contigs.RAST.CDS.2513 and (ERR1203942.contigs.RAST.CDS.1157 or ERR1203942.contigs.RAST.CDS.2514)

16. Teichoic acid unsubstituted export
   Peptidoglycan polymer (n-1 subunits) + Prenol-45n teichoic acid <=> glycerol teichoic acid (n=45), linked, unsubstituted + Undecaprenyl phosphate  (cytosol)
   Genes: (ERR1203942.contigs.RAST.CDS.2514 or ERR1203942.contigs.RAST.CDS.1157) and ERR1203942.contigs.RAST.CDS.2513

17. Polyglycerol-phosphate alpha-glucosyltransferase
   Prenol-45n teichoic acid + 45 UDPglucose <=> 45 H+ + Prenol-45n teichoic acid-glucose substituted + 45 UDP  (cytosol)

18. glucosamine-1-phosphate N-acetyltransferase, EC 2.3.1.157
   Acetyl-CoA + D-Glucosamine 1-phosphate => N-Acetyl-D-glucosamine 1-phosphate + CoA + H+  (cytosol)
   Genes: ERR1203942.contigs.RAST.CDS.199 and unknown gene

19. glutamine synthetase (uaaAgld), EC 6.3.1.2
   ATP + Ammonium + Undecaprenyl-diphospho-N-acetylmuramoyl-(N-acetylglucosamine)-L-alanyl-D-glutamyl-L-lysyl-D-alanyl-D-alanine => ADP + H+ + phosphate + Undecaprenyl-diphospho-N-acetylmuramoyl-(N-acetylglucosamine)-L-alanyl-D-glutaminyl-L-lysyl-D-alanyl-D-alanine  (cytosol)
   Genes: ERR1203942.contigs.RAST.CDS.1442

20. Hexadecanoyl(palmitoyl)-glycerol-3-phosphate O-acyltransferase
   Glycerol 3-phosphate + fa6coa,Iso-C16:0 CoA Isohexadecanoyl-CoA <=> 1-hexadecanoyl-sn-glycerol 3-phosphate + CoA  (cytosol)
   Genes: ERR1203942.contigs.RAST.CDS.3417 and ERR1203942.contigs.RAST.CDS.3688

21. phosphoglucosamine mutase, EC 5.4.2.10
   D-Glucosamine 1-phosphate <=> D-Glucosamine 6-phosphate  (cytosol)
   Genes: ERR1203942.contigs.RAST.CDS.2644

22. Stearoyl-glycerol-3-phosphate O-acyltransferase
   Glycerol 3-phosphate + Stearoyl-CoA (n-C18:0CoA) => 1-octadecanoyl-sn-glycerol 3-phosphate + CoA  (cytosol)
   Genes: ERR1203942.contigs.RAST.CDS.3417 and ERR1203942.contigs.RAST.CDS.3688

23. Tetradecanoyl-CoA(myristoyl)-glycerol-3-phosphate O-acyltransferase
   Glycerol 3-phosphate + Tetradecanoyl-CoA (n-C14:0CoA) <=> 1-tetradecanoyl-sn-glycerol 3-phosphate + CoA  (cytosol)
   Genes: ERR1203942.contigs.RAST.CDS.3688 and ERR1203942.contigs.RAST.CDS.3417

24. DTDP-4-Dehydrorhamnose 3, 5-Epimerase, EC 5.1.3.13
   dTDP-4-dehydro-6-deoxy-alpha-D-glucose(2-) => dTDP-4-dehydro-6-deoxy-L-mannose(2-)  (cytosol)
   Genes: ERR1203942.contigs.RAST.CDS.3510 or ERR1203942.contigs.RAST.CDS.2512

25. UDP-N-acetylenolpyruvoylglucosamine reductase, EC 1.1.1.158
   H+ + NADPH + UDP-N-acetyl-3-O-(1-carboxyvinyl)-D-glucosamine => NADP+ + UDP-N-acetylmuramate  (cytosol)
   Genes: ERR1203942.contigs.RAST.CDS.3326

26. UDP-N-acetylmuramoyl-L-alanine synthetase, EC 6.3.2.8
   L-alanine + ATP + UDP-N-acetylmuramate => ADP + H+ + phosphate + UDP-N-acetylmuramoyl-L-alanine  (cytosol)
   Genes: ERR1203942.contigs.RAST.CDS.3281

27. UDP-N-acetylmuramoyl-L-alanyl-D-glutamate synthetase, EC 6.3.2.9
   ATP + D-Glutamate + UDP-N-acetylmuramoyl-L-alanine => ADP + H+ + phosphate + UDP-N-acetylmuramoyl-L-alanyl-D-glutamate  (cytosol)
   Genes: ERR1203942.contigs.RAST.CDS.3782

28. UDP-N-acetylmuramoyl-L-alanyl-D-glutamyl-meso-2,6-diaminopimelate synthetase, EC 6.3.2.13
   meso-2,6-Diaminoheptanedioate + ATP + UDP-N-acetylmuramoyl-L-alanyl-D-glutamate => ADP + H+ + phosphate + UDP-N-acetylmuramoyl-L-alanyl-D-gamma-glutamyl-meso-2,6-diaminopimelate  (cytosol)
   Genes: ERR1203942.contigs.RAST.CDS.3752

29. UDP-N-acetylmuramoyl-L-alanyl-D-glutamyl-meso-2,6-diaminopimeloyl-D-alanyl-D-alanine synthetase, EC 6.3.2.15
   D-Alanyl-D-alanine + ATP + UDP-N-acetylmuramoyl-L-alanyl-D-gamma-glutamyl-meso-2,6-diaminopimelate => ADP + H+ + phosphate + UDP-N-acetylmuramoyl-L-alanyl-D-glutamyl-meso-2,6-diaminopimeloyl-D-alanyl-D-alanine  (cytosol)

30. Undecaprenyl diphosphate synthase, EC 2.5.1.31
   Farnesyl diphosphate + 8 Isopentenyl diphosphate => 8 Diphosphate + Undecaprenyl diphosphate  (cytosol)
   Genes: ERR1203942.contigs.RAST.CDS.2311

Genes: ERR1203942.contigs.RAST.CDS.199, ERR1203942.contigs.RAST.CDS.1442, ERR1203942.contigs.RAST.CDS.3417, ERR1203942.contigs.RAST.CDS.3688, ERR1203942.contigs.RAST.CDS.3781, ERR1203942.contigs.RAST.CDS.57, ERR1203942.contigs.RAST.CDS.2644, ERR1203942.contigs.RAST.CDS.3510, ERR1203942.contigs.RAST.CDS.2512, ERR1203942.contigs.RAST.CDS.2513, ERR1203942.contigs.RAST.CDS.2514, ERR1203942.contigs.RAST.CDS.1157, ERR1203942.contigs.RAST.CDS.2010, ERR1203942.contigs.RAST.CDS.3752, ERR1203942.contigs.RAST.CDS.3297, ERR1203942.contigs.RAST.CDS.3782, ERR1203942.contigs.RAST.CDS.3281, ERR1203942.contigs.RAST.CDS.3326, ERR1203942.contigs.RAST.CDS.3751, ERR1203942.contigs.RAST.CDS.2534, ERR1203942.contigs.RAST.CDS.2311

Subsystem: Cell wall biosynthesis